Pathway: Fructose and mannose metabolism - Corynebacterium cystitidis
KEGG pathway ccys00051
Organism: Corynebacterium cystitidis (Prokaryotes > Bacteria > Actinomycetota > Corynebacterium)
The steps and any description are KEGG's general ones. This genome's genes are matched to them by orthology.
Class: Metabolism > Carbohydrate metabolism

[GDP-Man biosynthesis, Fru-6P => GDP-Man (module M01000, complete in this genome)]
Step 1: D-Fructose 6-phosphate <=> D-Mannose 6-phosphate. D-Mannose 6-phosphate <=> D-Fructose 6-phosphate (R00772, EC 5.3.1.8). Catalysed by mannose-6-phosphate isomerase: manA (SAMEA4530656_1776).
Step 2: D-Mannose 6-phosphate <=> D-Mannose 1-phosphate (R01818, EC 5.4.2.8). Catalysed by phosphomannomutase: manB (SAMEA4530656_1778).
Step 3: D-Mannose 1-phosphate => GDP-mannose. GTP + D-Mannose 1-phosphate <=> Diphosphate + GDP-mannose (R00885, EC 2.7.7.13). Catalysed by mannose-1-phosphate guanylyltransferase: glgC_2 (SAMEA4530656_1782).

[Further reactions]
* D-Fructose 6-phosphate => D-Fructose 1,6-bisphosphate. ATP + D-Fructose 6-phosphate <=> ADP + D-Fructose 1,6-bisphosphate (R00756, EC 2.7.1.11). Catalysed by ATP-dependent phosphofructokinase / diphosphate-dependent phosphofructokinase: pfkA (SAMEA4530656_1317).
* D-Fructose 1,6-bisphosphate => D-Fructose 6-phosphate. D-Fructose 1,6-bisphosphate + H2O <=> D-Fructose 6-phosphate + Orthophosphate (R00762, EC 3.1.3.11). Catalysed by fructose-1,6-bisphosphatase II: glpX (SAMEA4530656_1484).
* D-Fructose 6-phosphate <=> D-Fructose 1,6-bisphosphate. Diphosphate + D-Fructose 6-phosphate <=> Orthophosphate + D-Fructose 1,6-bisphosphate (R00764, EC 2.7.1.90). Catalysed by ATP-dependent phosphofructokinase / diphosphate-dependent phosphofructokinase: pfkA.
* D-Fructose 1,6-bisphosphate <=> D-Glyceraldehyde 3-phosphate. D-Fructose 1,6-bisphosphate <=> Glycerone phosphate + D-Glyceraldehyde 3-phosphate (R01068, EC 4.1.2.13). Catalysed by fructose-bisphosphate aldolase, class II: fba (SAMEA4530656_0084).
* D-Glyceraldehyde 3-phosphate <=> Glycerone phosphate (R01015, EC 5.3.1.1). Catalysed by triosephosphate isomerase (TIM): tpi (SAMEA4530656_1039).
* D-Fructose 1-phosphate <=> Glycerone phosphate + D-Glyceraldehyde (R02568, EC 4.1.2.13). Catalysed by fructose-bisphosphate aldolase, class II: fba.
* D-Fructose 1-phosphate => D-Fructose 1,6-bisphosphate. ATP + D-Fructose 1-phosphate <=> ADP + D-Fructose 1,6-bisphosphate (R13203, EC 2.7.1.56). Catalysed by 1-phosphofructokinase: fruK (SAMEA4530656_0914).
* D-Fructose => D-Fructose 1-phosphate. Protein N(pi)-phospho-L-histidine + D-Fructose <=> Protein histidine + D-Fructose 1-phosphate (R03232, EC 2.7.1.202). Catalysed by fructose PTS system EIIBC or EIIC component: fruA (SAMEA4530656_0913).
* alpha-D-Glucose <=> D-Fructose (R00878, EC 5.3.1.5). Catalysed by xylose isomerase: xylA (SAMEA4530656_2708).
* D-Allose 6-phosphate <=> D-Allulose 6-phosphate (R09030, EC 5.3.1.6). Catalysed by ribose 5-phosphate isomerase B: rpiB (SAMEA4530656_0386).

[Modules complete in this genome]
* GDP-Man biosynthesis, Fru-6P => GDP-Man (M01000)
